Pyridoxal 5'-phosphate salvage in Tranquillimonas alkanivorans

Class: Cofactor metabolism. Proteins placed by automatic annotation (unreviewed entries).

Sub-pathway: pyridoxal 5'-phosphate from pyridoxine 5'-phosphate
Step 1 of 1: pyridoxal 5'-phosphate synthase (EC 1.4.3.5). Genes: pdxH (SAMN04488047_102288, A0A1I5MIS5)
  pyridoxine 5'-phosphate + O2 = pyridoxal 5'-phosphate + H2O2 [RHEA:15149]
  pyridoxamine 5'-phosphate + O2 + H2O = pyridoxal 5'-phosphate + H2O2 + NH4(+) [RHEA:15817]
